Pyridoxine 5'-phosphate biosynthesis in Roseisalinus antarcticus

Class: Cofactor biosynthesis. Proteins placed by automatic annotation (unreviewed entries).

Sub-pathway: pyridoxine 5'-phosphate from D-erythrose 4-phosphate
Step 4 of 5: 4-hydroxythreonine-4-phosphate dehydrogenase (EC 1.1.1.262). Genes: pdxA (ROA7023_00379, A0A1Y5RJS4)
  4-(phosphooxy)-L-threonine + NAD(+) = 3-amino-2-oxopropyl phosphate + CO2 + NADH [RHEA:32275]
Step 5 of 5: pyridoxine 5'-phosphate synthase (EC 2.6.99.2). Genes: pdxJ (ROA7023_01856, A0A1Y5SNP9)
  3-amino-2-oxopropyl phosphate + 1-deoxy-D-xylulose 5-phosphate = pyridoxine 5'-phosphate + phosphate + 2 H2O + H(+) [RHEA:15265]
